L-methionine biosynthesis via salvage pathway in Leucobacter massiliensis

Class: Amino-acid biosynthesis. Proteins placed by automatic annotation (unreviewed entries).

Sub-pathway: L-methionine from S-methyl-5-thio-alpha-D-ribose 1-phosphate
Step 1 of 6: S-methyl-5-thioribose-1-phosphate isomerase (EC 5.3.1.23). Genes: mtnA (B4915_11045, A0A2S9QLS8)
  5-(methylsulfanyl)-alpha-D-ribose 1-phosphate = 5-(methylsulfanyl)-D-ribulose 1-phosphate [RHEA:19989]
Step 2 of 6: methylthioribulose 1-phosphate dehydratase (EC 4.2.1.109). Genes: mtnB (B4915_13555, A0A2S9QKS0)
  5-(methylsulfanyl)-D-ribulose 1-phosphate = 5-methylsulfanyl-2,3-dioxopentyl phosphate + H2O [RHEA:15549]
Step 5 of 6: acireductone dioxygenase (Ni(2+)-requiring) (EC 1.13.11.53); acireductone dioxygenase (Fe(2+)-requiring) (EC 1.13.11.54). Genes: mtnD (B4915_13560, A0A2S9QKN9)
  1,2-dihydroxy-5-(methylsulfanyl)pent-1-en-3-one + O2 = 3-(methylsulfanyl)propanoate + CO + formate + 2 H(+) [RHEA:14161]
  1,2-dihydroxy-5-(methylsulfanyl)pent-1-en-3-one + O2 = 4-methylsulfanyl-2-oxobutanoate + formate + 2 H(+) [RHEA:24504]
